Vitamin B6 metabolism - Culex pipiens pallens (northern house mosquito)
KEGG pathway cpii00750
Organism: Culex pipiens pallens (northern house mosquito) (Eukaryotes > Animals > Insects > Diptera)
The steps and any description are KEGG's general ones. This genome's genes are matched to them by orthology.
Class: Metabolism > Metabolism of cofactors and vitamins

## Reactions
- 2-Oxo-3-hydroxy-4-phosphobutanoate <=> O-Phospho-4-hydroxy-L-threonine. O-Phospho-4-hydroxy-L-threonine + 2-Oxoglutarate <=> 2-Oxo-3-hydroxy-4-phosphobutanoate + L-Glutamate (R05085, EC 2.6.1.52). Catalysed by phosphoserine aminotransferase: 120424234.
- Pyridoxine phosphate => Pyridoxal phosphate. Pyridoxine phosphate + Oxygen <=> Hydrogen peroxide + Pyridoxal phosphate (R00278, EC 1.4.3.5). Catalysed by pyridoxamine 5'-phosphate oxidase: 120422104.
- Pyridoxal => Pyridoxal phosphate. ATP + Pyridoxal <=> ADP + Pyridoxal phosphate (R00174, EC 2.7.1.35). Catalysed by pyridoxine kinase: 120413424.
- Pyridoxine <=> Pyridoxal. Pyridoxine + Oxygen <=> Pyridoxal + Hydrogen peroxide (R01711, EC 1.4.3.5). Catalysed by pyridoxamine 5'-phosphate oxidase: 120422104.
- Pyridoxine => Pyridoxine phosphate. ATP + Pyridoxine <=> ADP + Pyridoxine phosphate (R01909, EC 2.7.1.35). Catalysed by pyridoxine kinase: 120413424.
- Pyridoxamine phosphate => Pyridoxal phosphate. Pyridoxamine phosphate + H2O + Oxygen <=> Pyridoxal phosphate + Ammonia + Hydrogen peroxide (R00277, EC 1.4.3.5). Catalysed by pyridoxamine 5'-phosphate oxidase: 120422104.
- Pyridoxamine <=> Pyridoxal. Pyridoxamine + H2O + Oxygen <=> Pyridoxal + Ammonia + Hydrogen peroxide (R01710, EC 1.4.3.5). Catalysed by pyridoxamine 5'-phosphate oxidase: 120422104.
- Pyridoxamine => Pyridoxamine phosphate. ATP + Pyridoxamine <=> ADP + Pyridoxamine phosphate (R02493, EC 2.7.1.35). Catalysed by pyridoxine kinase: 120413424.
